Transport, Outer Membrane Porin in Commensalibacter intestini A911
Subsystem of EMBL GEMs Commensalibacter intestini A911, a genome-scale metabolic model of Commensalibacter intestini A911. It holds 65 reactions and 4 genes.
The model file names no subsystems; reactions are grouped by the subsystem or pathway that their identifiers have in BiGG, VMH, KEGG or MetaCyc, so a group may be only a fragment of its pathway.

1. LalaDgluMdap (tripeptide) transport via diffusion (extracellular to periplasm)
   L-alanine-D-glutamate-meso-2,6-diaminoheptanedioate [extracellular space] ⇌ L-alanine-D-glutamate-meso-2,6-diaminoheptanedioate [periplasm]

2. LalaDgluMdapDala (pentapeptide) transport via diffusion (extracellular to periplasm)
   L-alanine-D-glutamate-meso-2,6-diaminoheptanedioate-D-alanine [extracellular space] ⇌ L-alanine-D-glutamate-meso-2,6-diaminoheptanedioate-D-alanine [periplasm]

3. Acetate transport via diffusion (extracellular to periplasm)
   Acetate [extracellular space] ⇌ Acetate [periplasm]
   Genes: WP_040363715.1

4. D-alanyl-D-alanine (DalaDala) transport via diffusion (extracellular to periplasm)
   D-Alanyl-D-alanine [extracellular space] ⇌ D-Alanyl-D-alanine [periplasm]

5. L-alanine transport via diffusion (extracellular to periplasm)
   L-Alanine [extracellular space] ⇌ L-Alanine [periplasm]

6. GlcNAc-anhMurNAc transport via diffusion (extracellular to periplasm)
   N-Acetyl-D-glucosamine(anhydrous)N-Acetylmuramic acid [extracellular space] ⇌ N-Acetyl-D-glucosamine(anhydrous)N-Acetylmuramic acid [periplasm]

7. L-arginine transport via diffusion (extracellular to periplasm)
   L-Arginine [extracellular space] ⇌ L-Arginine [periplasm]
   Genes: WP_050798372.1

8. L-aspartate transport via diffusion (extracellular to periplasm)
   L-Aspartate [extracellular space] ⇌ L-Aspartate [periplasm]

9. Beta-alanine transport via diffusion (extracellular to periplasm)
   Beta-Alanine [extracellular space] ⇌ Beta-Alanine [periplasm]

10. Butyrate transport via diffusion (extracellular to periplasm)
   Butyrate (n-C4:0) [extracellular space] ⇌ Butyrate (n-C4:0) [periplasm]
   Genes: WP_040363715.1

11. Calcium (Ca+2) transport via diffusion (extracellular to periplasm), EC 3.6.3.8
   Calcium [extracellular space] ⇌ Calcium [periplasm]
   Genes: WP_040363715.1

12. Cadmium (Cd+2) transport via diffusion (extracellular to periplasm)
   Cadmium [extracellular space] ⇌ Cadmium [periplasm]
   Genes: WP_040363715.1

13. Chloride (Cl-1) transport via diffusion (extracellular to periplasm)
   Chloride [extracellular space] ⇌ Chloride [periplasm]
   Genes: WP_040363715.1

14. CO2 transport via diffusion (extracellular to periplasm)
   CO2 [extracellular space] ⇌ CO2 [periplasm]
   Genes: WP_040363715.1

15. Cobalt (Co+2) transport via diffusion (extracellular to periplasm)
   Co2+ [extracellular space] ⇌ Co2+ [periplasm]
   Genes: WP_040363715.1

16. Copper (Cu+2) transport via diffusion (extracellular to periplasm)
   Cu2+ [extracellular space] ⇌ Cu2+ [periplasm]
   Genes: WP_040363715.1

17. Copper (Cu+1) transport via diffusion (extracellular to periplasm)
   Cu+ [extracellular space] ⇌ Cu+ [periplasm]
   Genes: WP_040363715.1

18. Deoxyribose transport via diffusion extracellular to periplasm
   Deoxyribose [extracellular space] ⇌ Deoxyribose [periplasm]

19. D-serine transport via diffusion (extracellular to periplasm)
   D-Serine [extracellular space] ⇌ D-Serine [periplasm]

20. Ethanol transport via diffusion (extracellular to periplasm)
   Ethanol [extracellular space] ⇌ Ethanol [periplasm]
   Genes: WP_040363715.1

21. Iron (II) transport via diffusion (extracellular to periplasm)
   Fe2+ [extracellular space] ⇌ Fe2+ [periplasm]
   Genes: WP_040363715.1

22. Iron (III) transport via diffusion (extracellular to periplasm)
   Fe3+ [extracellular space] ⇌ Fe3+ [periplasm]
   Genes: WP_040363715.1

23. Formamide transport via diffusion extracellular to periplasm
   Formamide [extracellular space] ⇌ Formamide [periplasm]

24. Formate transport via diffusion (extracellular to periplasm)
   Formate [extracellular space] ⇌ Formate [periplasm]
   Genes: WP_040363715.1

25. D-fructose transport via diffusion (extracellular to periplasm)
   D-Fructose [extracellular space] ⇌ D-Fructose [periplasm]

26. Fumarate transport via diffusion (extracellular to periplasm)
   Fumarate [extracellular space] ⇌ Fumarate [periplasm]

27. Beta D-galactose transport via diffusion (extracellular to periplasm)
   Beta D-Galactose [extracellular space] ⇌ Beta D-Galactose [periplasm]

28. D-galacturonate transport via diffusion (extracellular to periplasm)
   D-Galacturonate [extracellular space] ⇌ D-Galacturonate [periplasm]
   Genes: WP_040363715.1

29. Glucose transport via diffusion (extracellular to periplasm)
   D-Glucose [extracellular space] ⇌ D-Glucose [periplasm]
   Genes: WP_040364407.1

30. D-glucuronat transport via diffusion (extracellular to periplasm)
   D-Glucuronate [extracellular space] ⇌ D-Glucuronate [periplasm]
   Genes: WP_040363715.1

31. Glycine betaine transport via diffusion (extracellular to periplasm)
   Glycine betaine [extracellular space] ⇌ Glycine betaine [periplasm]

32. Glycerol transport via diffusion (extracellular to periplasm)
   Glycerol [extracellular space] ⇌ Glycerol [periplasm]
   Genes: WP_040363715.1 or WP_040364407.1

33. Glycine transport via diffusion (extracellular to periplasm)
   Glycine [extracellular space] ⇌ Glycine [periplasm]

34. H2O transport via diffusion (extracellular to periplasm)
   H2O [extracellular space] ⇌ H2O [periplasm]
   Genes: WP_008853272.1 or WP_040363715.1 (can also be spontaneous)

35. Hydrogen transport via diffusion (extracellular to periplasm)
   H2 [extracellular space] ⇌ H2 [periplasm]
   Genes: WP_040363715.1

36. L-histidine transport via diffusion (extracellular to periplasm)
   L-Histidine [extracellular space] ⇌ L-Histidine [periplasm]
   Genes: WP_050798372.1

37. Proton transport via diffusion (extracellular to periplasm)
   H+ [extracellular space] ⇌ H+ [periplasm]
   Genes: WP_040363715.1

38. Hexanoate transport via diffusion (extracellular to periplasm)
   Hexanoate (n-C6:0) [extracellular space] ⇌ Hexanoate (n-C6:0) [periplasm]

39. Hypoxanthine transport via diffusion (extracellular to periplasm)
   Hypoxanthine [extracellular space] ⇌ Hypoxanthine [periplasm]
   Genes: WP_040363715.1

40. L-isoleucine transport via diffusion (extracellular to periplasm)
   L-Isoleucine [extracellular space] ⇌ L-Isoleucine [periplasm]
   Genes: WP_040363715.1

41. Potassium transport via diffusion (extracellular to periplasm)
   Potassium [extracellular space] ⇌ Potassium [periplasm]
   Genes: WP_040363715.1

42. L-leucine transport via diffusion (extracellular to periplasm)
   L-Leucine [extracellular space] ⇌ L-Leucine [periplasm]
   Genes: WP_040363715.1

43. L-lysine transport via diffusion (extracellular to periplasm)
   L-Lysine [extracellular space] ⇌ L-Lysine [periplasm]
   Genes: WP_040363715.1 or WP_050798372.1

44. Melibiose transport via diffusion (extracellular to periplasm)
   Melibiose [extracellular space] ⇌ Melibiose [periplasm]

45. Methanol transport via diffusion (extracellular to periplasm)
   Methanol [extracellular space] ⇌ Methanol [periplasm]
   Genes: WP_040363715.1

46. Magnesium (Mg+2) transport via diffusion (extracellular to periplasm)
   Magnesium [extracellular space] ⇌ Magnesium [periplasm]
   Genes: WP_040363715.1

47. Manganese (Mn+2) transport via diffusion (extracellular to periplasm)
   Mn2+ [extracellular space] ⇌ Mn2+ [periplasm]
   Genes: WP_040363715.1

48. Sodium transport via diffusion (extracellular to periplasm)
   Sodium [extracellular space] ⇌ Sodium [periplasm]
   Genes: WP_040363715.1

49. Ammonia transport via diffusion (extracellular to periplasm)
   Ammonium [extracellular space] ⇌ Ammonium [periplasm]
   Genes: WP_040363715.1 (can also be spontaneous)

50. Nickel transport via diffusion (extracellular to periplasm)
   Nickel [extracellular space] ⇌ Nickel [periplasm]
   Genes: WP_040363715.1

51. Nitrite transport via diffusion (extracellular to periplasm)
   Nitrite [extracellular space] ⇌ Nitrite [periplasm]
   Genes: WP_040363715.1

52. Nitrate transport via diffusion (extracellular to periplasm)
   Nitrate [extracellular space] ⇌ Nitrate [periplasm]
   Genes: WP_040363715.1

53. L-phenylalanine transport via diffusion (extracellular to periplasm)
   L-Phenylalanine [extracellular space] ⇌ L-Phenylalanine [periplasm]

54. Phosphate transport via diffusion (extracellular to periplasm)
   Phosphate [extracellular space] ⇌ Phosphate [periplasm]
   Genes: WP_040363715.1

55. Propionate transport via diffusion
   Propionate (n-C3:0) [extracellular space] ⇌ Propionate (n-C3:0) [periplasm]
   Genes: WP_040363715.1

56. L-proline transport via diffusion (extracellular to periplasm)
   L-Proline [extracellular space] ⇌ L-Proline [periplasm]
   Genes: WP_050798372.1

57. Pyruvate transport via diffusion (extracellular to periplasm)
   Pyruvate [extracellular space] ⇌ Pyruvate [periplasm]
   Genes: WP_040363715.1

58. Raffinose transport transport via diffusion extracellular to periplasm
   Raffinose [extracellular space] ⇌ Raffinose [periplasm]

59. Sulfate transport via diffusion (extracellular to periplasm)
   Sulfate [extracellular space] ⇌ Sulfate [periplasm]
   Genes: WP_040363715.1

60. Spermidine transport via diffusion (extracellular to periplasm)
   Spermidine [extracellular space] ⇌ Spermidine [periplasm]

61. Taurine transport via diffusion (extracellular to periplasm)
   Taurine [extracellular space] ⇌ Taurine [periplasm]
   Genes: WP_040363715.1

62. Thiosulfate transport via diffusion (extracellular to periplasm)
   Thiosulfate [extracellular space] ⇌ Thiosulfate [periplasm]
   Genes: WP_040363715.1

63. L-valine transport via diffusion (extracellular to periplasm)
   L-Valine [extracellular space] ⇌ L-Valine [periplasm]
   Genes: WP_040363715.1

64. D-xylose transport via diffusion (extracellular to periplasm)
   D-Xylose [extracellular space] ⇌ D-Xylose [periplasm]

65. Zinc (Zn+2) transport via diffusion (extracellular to periplasm)
   Zinc [extracellular space] ⇌ Zinc [periplasm]
   Genes: WP_040363715.1